L-phenylalanine biosynthesis in Nocardioides flavescens

Class: Amino-acid biosynthesis. Proteins placed by automatic annotation (unreviewed entries).

Sub-pathway: phenylpyruvate from prephenate
Step 1 of 1: prephenate dehydratase (EC 4.2.1.51). Genes: GRQ65_05330 (A0A6L7EQR6)
  prephenate + H(+) = 3-phenylpyruvate + CO2 + H2O [RHEA:21648]
